# External stimuli response > pathogen > effector-triggered immunity (ETI) network > RIN4-RPM1 immune signalling

Organism: Carpinus fangiana
Source: MapMan bin assignment (PLAZA 5.0)

External stimuli response > pathogen > effector-triggered immunity (ETI) network > RIN4-RPM1 immune signalling > CC-NLR-type effector receptor (RPM1) (1):
Cfa014220

External stimuli response > pathogen > effector-triggered immunity (ETI) network > RIN4-RPM1 immune signalling > RPM1-interacting factor (RIN4) (2):
Cfa004376, Cfa014948

External stimuli response > pathogen > effector-triggered immunity (ETI) network > RIN4-RPM1 immune signalling > RIN4-protein kinase (RIPK) (1):
Cfa002984

External stimuli response > pathogen > effector-triggered immunity (ETI) network > RIN4-RPM1 immune signalling > RIN4-regulatory factor (GCN4) (2):
Cfa000462, Cfa000465

Identifier: 26.9.2.2
Parent bin: External stimuli response > pathogen > effector-triggered immunity (ETI) network
Child terms with annotated genes: External stimuli response > pathogen > effector-triggered immunity (ETI) network > RIN4-RPM1 immune signalling > CC-NLR-type effector receptor (RPM1) (1); External stimuli response > pathogen > effector-triggered immunity (ETI) network > RIN4-RPM1 immune signalling > RPM1-interacting factor (RIN4) (2); External stimuli response > pathogen > effector-triggered immunity (ETI) network > RIN4-RPM1 immune signalling > RIN4-protein kinase (RIPK) (1); External stimuli response > pathogen > effector-triggered immunity (ETI) network > RIN4-RPM1 immune signalling > RIN4-regulatory factor (GCN4) (2)
